FMN biosynthesis in Cellulomonas denverensis

Class: Cofactor biosynthesis. Proteins placed by automatic annotation (unreviewed entries).

Sub-pathway: FMN from riboflavin (ATP route)
Step 1 of 1: riboflavin kinase (EC 2.7.1.26); FAD synthase (EC 2.7.7.2). Genes: HGA03_09195 (A0A7X6QZ87)
  riboflavin + ATP = FMN + ADP + H(+) [RHEA:14357]
  FMN + ATP + H(+) = FAD + diphosphate [RHEA:17237]
